A KEGG organism pathway
Organism: Raoultibacter timonensis (Prokaryotes > Bacteria > Actinomycetota > Raoultibacter)
Derived from the reference map by orthology, which does not show that the pathway is active here.

## Reactions
Oxaloacetate + Propanoyl-CoA <=> 2-Methylcitrate. 2-Methylcitrate + CoA <=> Propanoyl-CoA + Oxaloacetate + H2O (R00931, EC 2.3.3.5). Catalysed by 2-methylcitrate synthase: CE91St31_02150.
(Z)-But-2-ene-1,2,3-tricarboxylate <=> (2S,3R)-3-Hydroxybutane-1,2,3-tricarboxylate. (2S,3R)-3-Hydroxybutane-1,2,3-tricarboxylate <=> (Z)-But-2-ene-1,2,3-tricarboxylate + H2O (R04425, EC 4.2.1.99). Catalysed by aconitate hydratase A / 2-methylisocitrate dehydratase: acn (CE91St31_25090).
Propanoyl-CoA <=> Propionyladenylate. Propionyladenylate + CoA <=> AMP + Propanoyl-CoA (R00926, EC 6.2.1.1). Catalysed by acetyl-CoA synthetase: CE91St31_17970, CE91St31_18060, acsA (CE91St31_25030).
Propionyladenylate <=> Propanoate. ATP + Propanoate <=> Diphosphate + Propionyladenylate (R01354, EC 6.2.1.1). Catalysed by acetyl-CoA synthetase: CE91St31_17970, CE91St31_18060, acsA.
Propanoyl phosphate <=> Propanoyl-CoA. Propanoyl-CoA + Orthophosphate <=> Propanoyl phosphate + CoA (R00921, EC 2.3.1.8). Catalysed by phosphate acetyltransferase: pta (CE91St31_16520).
Enzyme N6-(dihydrolipoyl)lysine => Enzyme N6-(lipoyl)lysine. Enzyme N6-(dihydrolipoyl)lysine + NAD+ <=> Enzyme N6-(lipoyl)lysine + NADH + H+ (R07618, EC 1.8.1.4). Catalysed by dihydrolipoyl dehydrogenase: CE91St31_29280.
Propanoate <=> Propanoyl phosphate. ATP + Propanoate <=> ADP + Propanoyl phosphate (R01353, EC 2.7.2.1). Catalysed by acetate kinase: CE91St31_16510.
Acetyl-CoA => Malonyl-CoA. ATP + Acetyl-CoA + HCO3- <=> ADP + Orthophosphate + Malonyl-CoA (R00742, EC 6.4.1.2). Catalysed by acetyl-CoA carboxylase, biotin carboxylase subunit: accC_1 (CE91St31_27120), accC_2 (CE91St31_30200); acetyl-CoA carboxylase biotin carboxyl carrier protein: accB (CE91St31_30190).

This pathway is Propanoate metabolism - Raoultibacter timonensis.
KEGG pathway rts00640
Class: Metabolism > Carbohydrate metabolism
